Organism: Lysobacter silvisoli. Proteins placed by automatic annotation (unreviewed entries).

Sub-pathway: pyridoxine 5'-phosphate from D-erythrose 4-phosphate
Step 3 of 5: phosphoserine transaminase (EC 2.6.1.52). Genes: serC (DX914_04215, A0A371K347)
  O-phospho-L-serine + 2-oxoglutarate = 3-phosphooxypyruvate + L-glutamate [RHEA:14329]
  4-(phosphooxy)-L-threonine + 2-oxoglutarate = (R)-3-hydroxy-2-oxo-4-phosphooxybutanoate + L-glutamate [RHEA:16573]
Step 4 of 5: 4-hydroxythreonine-4-phosphate dehydrogenase (EC 1.1.1.262). Genes: pdxA (DX914_11525, A0A371JYZ5)
  4-(phosphooxy)-L-threonine + NAD(+) = 3-amino-2-oxopropyl phosphate + CO2 + NADH [RHEA:32275]
Step 5 of 5: pyridoxine 5'-phosphate synthase (EC 2.6.99.2). Genes: pdxJ (DX914_16440, A0A371JY64)
  3-amino-2-oxopropyl phosphate + 1-deoxy-D-xylulose 5-phosphate = pyridoxine 5'-phosphate + phosphate + 2 H2O + H(+) [RHEA:15265]

Pathway: pyridoxine 5'-phosphate biosynthesis (cofactor biosynthesis) in Lysobacter silvisoli.
